One subsystem of EMBL GEMs Flavihumibacter petaseus NBRC 106054, a genome-scale metabolic model of Flavihumibacter petaseus NBRC 106054: 12 reactions and 7 genes.
The model file names no subsystems; reactions are grouped by the subsystem or pathway that their identifiers have in BiGG, VMH, KEGG or MetaCyc, so a group may be only a fragment of its pathway.

- H2O + Two linked disacharide pentapeptide and tripeptide murein units (uncrosslinked, middle of chain) -> D-Alanine + Two linked disacharide tetrapeptide and tripeptide murein units (uncrosslinked, middle of chain) in the periplasm. Murein D,D-carboxypeptidase (murein5p3p) (periplasm) (EC 3.4.16.4), encoded by WP_083990307.1.
- H2O + Two linked disacharide tetrapeptide and tripeptide murein units (uncrosslinked, middle of chain) -> D-Alanine + Two linked disacharide tripeptide murein units (uncrosslinked, middle of chain) in the periplasm. Murein L,D-carboxypeptidase (murein4p3p) (periplasm) (EC 3.4.17.13), no gene assigned.
- 2 Undecaprenyl-diphospho-N-acetylmuramoyl-(N-acetylglucosamine)-L-ala-D-glu-meso-2,6-diaminopimeloyl-D-ala-D-ala [cytosol] -> 2 H+ [cytosol] + 2 Undecaprenyl diphosphate [cytosol] + Two linked disacharide pentapeptide murein units (uncrosslinked, middle of chain) [periplasm]. Murein polymerizing transglycosylase, encoded by WP_046368208.1 or WP_046369185.1 or WP_046370949.1.
- Two linked disacharide pentapeptide murein units (uncrosslinked, middle of chain) -> D-Alanine + Two disacharide linked murein units, pentapeptide crosslinked tetrapeptide (A2pm->D-ala) (middle of chain) in the periplasm. Murein crosslinking transpeptidase 1A:(A2pm->D-ala) (periplasm), encoded by WP_046368497.1 or WP_046371073.1.
- H2O + Two disacharide linked murein units, pentapeptide crosslinked tetrapeptide (A2pm->D-ala) (middle of chain) -> D-Alanine + Two disacharide linked murein units, tetrapeptide corsslinked tetrapeptide (A2pm->D-ala) (middle of chain) in the periplasm. Murein D,D-carboxypeptidase (murein5px4p) (periplasm) (EC 3.4.16.4), encoded by WP_083990307.1.
- Two linked disacharide pentapeptide murein units (uncrosslinked, middle of chain) -> D-Alanyl-D-alanine + Two disacharide linked murein units, pentapeptide corsslinked tripeptide (A2pm->A2pm) (middle of chain) in the periplasm. Murein crosslinking transpeptidase 1B:(A2pm->A2pm) (periplasm), encoded by WP_046371073.1.
- H2O + Two linked disacharide pentapeptide murein units (uncrosslinked, middle of chain) -> D-Alanine + Two linked disacharide pentapeptide and tetrapeptide murein units (uncrosslinked, middle of chain) in the periplasm. Murein D,D-carboxypeptidase (murein5p5p) (periplasm) (EC 3.4.16.4), encoded by WP_083990307.1.
- H2O + Two linked disacharide pentapeptide and tetrapeptide murein units (uncrosslinked, middle of chain) -> D-Alanine + Two linked disacharide tetrapeptide murein units (uncrosslinked, middle of chain) in the periplasm. Murein D,D-carboxypeptidase (murein5p4p) (periplasm) (EC 3.4.16.4), encoded by WP_083990307.1.
- H2O + Two linked disacharide tetrapeptide murein units (uncrosslinked, middle of chain) -> D-Alanine + Two linked disacharide tetrapeptide and tripeptide murein units (uncrosslinked, middle of chain) in the periplasm. Murein L,D-carboxypeptidase (murein4p4p) (periplasm) (EC 3.4.17.13), no gene assigned.
- Undecaprenyl-diphospho-N-acetylmuramoyl-(N-acetylglucosamine)-L-ala-D-glu-meso-2,6-diaminopimeloyl-D-ala-D-ala [cytosol] + Two linked disacharide pentapeptide murein units (uncrosslinked, middle of chain) [periplasm] -> H+ [cytosol] + Undecaprenyl diphosphate [cytosol] + Three linked disacharide pentapeptide murein units (uncrosslinked, middle of chain) [periplasm]. Murein polymerizing transglycosylase 2 (three linked units), encoded by WP_046368208.1 or WP_083990150.1.
- Three linked disacharide pentapeptide murein units (uncrosslinked, middle of chain) -> 2 D-Alanine + Three disacharide linked murein units (pentapeptide crosslinked tetrapeptide (A2pm->D-ala) tetrapeptide corsslinked tetrapeptide (A2pm->D-ala)) (middle of chain) in the periplasm. Murein crosslinking transpeptidase 1A:(A2pm->D-ala) (periplasm), encoded by WP_046368497.1 or WP_046371073.1.
- H2O + Three disacharide linked murein units (pentapeptide crosslinked tetrapeptide (A2pm->D-ala) tetrapeptide corsslinked tetrapeptide (A2pm->D-ala)) (middle of chain) -> D-Alanine + Three disacharide linked murein units (tetrapeptide crosslinked tetrapeptide (A2pm->D-ala) & tetrapeptide corsslinked tetrapeptide (A2pm->D-ala)) (middle of chain) in the periplasm. Murein D,D-carboxypeptidase (murein5px4px4p) (periplasm) (EC 3.4.16.4), encoded by WP_083990307.1.

Genes: WP_046368497.1, WP_046371073.1, WP_083990307.1, WP_046368208.1, WP_046369185.1, WP_046370949.1, WP_083990150.1

Subsystem: Murein Biosynthesis